Clusters of the STRING functional association network
Organism: Shigella dysenteriae Sd197

Arginine biosynthesis: argA, argG, argD, argC, argB, argH, argI
Lysine biosynthesis: dapB, dapD, dapE, dapA, lysA, dapF
Threonine biosynthetic process, and Methionine metabolic process: thrA, thrB, thrC, asd, metB, metL, metF, metE, lysC, metH, metA
Threonine biosynthetic process: thrA, thrB, thrC, asd, metL, lysC
Methionine metabolic process: metB, metF, metE, metH, metA
Aromatic amino acid family metabolic process, and Histidine metabolism: aroL, ybiB, trpA, trpB, trpC, trpD, trpE, aroD, ydiB, pabB, pabC, hisI, hisF, hisA, hisH, hisB, hisC, hisD, hisG, aroA, aroC, tyrA, pheA, aroE, pabA, aroK, aroB
Aromatic amino acid family metabolic process: aroL, ybiB, trpA, trpB, trpC, trpD, trpE, aroD, ydiB, pabB, pabC, aroA, aroC, tyrA, pheA, aroE, pabA, aroK, aroB
Chorismate biosynthetic process: aroL, aroD, ydiB, aroE, aroK, aroB
Tryptophan biosynthesis: trpA, trpB, trpC, trpD, trpE
Histidine metabolism: hisI, hisF, hisA, hisH, hisB, hisC, hisD, hisG
Nucleoside monophosphate biosynthetic process, and Pyrimidine metabolism: hpt, carA, carB, folA, guaC, purK, purE, folD, yaiE, ushA, gsk, apt, gpt, pyrD, purT, purU, tdk, pyrF, ydgB, add, purB, yeiK, cdd, udk, amn, yfbR, purF, cvpA, purC, upp, purM, purN, guaA, guaB, glyA, purL, surE, ygdH, thyA, yggV, gcvT, gcvH, gcvP, yrfG, purH, purD, ubiB, udp, pyrE, yicE, yicP, yieG, pyrI, pyrB, cpdB, purA, yjjG, deoD
Ribonucleoside monophosphate biosynthetic process, and Glycine metabolic process: hpt, carA, carB, folA, guaC, purK, purE, folD, apt, gpt, pyrD, purT, purU, pyrF, ydgB, purB, purF, cvpA, purC, purM, purN, guaA, guaB, glyA, purL, thyA, yggV, gcvT, gcvH, gcvP, purH, purD, ubiB, pyrE, yicE, pyrI, pyrB, purA
Purine nucleoside monophosphate biosynthetic process, and Glycine metabolic process: hpt, folA, guaC, purK, purE, folD, apt, gpt, purT, purU, ydgB, purB, purF, cvpA, purC, purM, purN, guaA, guaB, glyA, purL, thyA, yggV, gcvT, gcvH, gcvP, purH, purD, purA
Purine nucleoside monophosphate biosynthetic process: hpt, guaC, purK, purE, apt, gpt, purB, purF, cvpA, purC, purM, purN, guaA, guaB, purL, yggV, purH, purD, purA
De novo IMP biosynthetic process: purK, purE, purB, purF, purC, purM, purN, purL, purH, purD, purA
De novo IMP biosynthetic process: purF, purM, purN, purL, purH, purD
Purine salvage, and GMP biosynthesis: hpt, guaC, apt, gpt, guaA, guaB, yggV
Glycine catabolic process, and Tetrahydrofolate interconversion: folD, purT, purU, glyA, gcvT, gcvH, gcvP
De novo UMP biosynthetic process, and Oxidoreductase FAD-binding domain: carA, carB, pyrD, pyrF, ubiB, pyrE, pyrI, pyrB
Pyrimidine metabolism, and Deaminase activity: yaiE, ushA, gsk, tdk, add, yeiK, cdd, udk, amn, yfbR, upp, surE, ygdH, yrfG, udp, yicP, cpdB, yjjG, deoD
Pyrimidine metabolism: yaiE, ushA, tdk, cdd, udk, yfbR, upp, surE, ygdH, yrfG, udp, yjjG, deoD
Mixed, incl. 5-nucleotidase activity, and UMP salvage: yaiE, udk, upp, surE, ygdH, yrfG, yjjG
Nucleoside catabolic process, and 5-Nucleotidase/apyrase: ushA, tdk, cdd, udp, deoD
Mixed, incl. Riboflavin metabolism, and Cellular modified amino acid biosynthetic process: panD, ribF, yacE, panB, panC, folK, yajQ, apbA, thiJ, nusB, ribH, ribD, ybaD, yajI, appA, ribA, ribE, folE, folX, folC, ribB, ygiG, folP, coaA, yigB, kdtB, radC, dfp, dut, ttk
Riboflavin metabolism, and Tetrahydrofolate biosynthetic process: ribF, folK, nusB, ribH, ribD, ybaD, appA, ribA, ribE, folE, folX, folC, ribB, ygiG, folP, yigB
Riboflavin metabolism: ribF, nusB, ribH, ribD, ybaD, appA, ribA, ribE, ribB, yigB
Riboflavin metabolic process: ribH, ribD, ribA, ribE, ribB
Tetrahydrofolate biosynthetic process: folK, folE, folX, folC, ygiG, folP
Pantothenate metabolic process, and Coenzyme A biosynthesis: panD, yacE, panB, panC, yajQ, apbA, thiJ, coaA, kdtB, radC, dfp, dut, ttk
Coenzyme A biosynthesis, and Pantothenate biosynthesis: panD, yacE, panB, panC, coaA, kdtB
Phenylalanine metabolism, and Oxidoreductase activity, acting on a sulfur group of donors, disulfide as acceptor: ybiC, dadA, yeaA, SDY_1980, metK, msrA, tyrB
Valine, leucine and isoleucine biosynthesis, and Pyruvate metabolism: leuD, leuC, leuB, leuA, ilvI, ilvH, ybiY, ybiW, pykA, adhE, ldhA, adhP, yeaU, ppsA, pykF, dld, pflB, pflA, poxB, ackA, pta, yfiD, tdcE, tdcD, pckA, pflD, pflC, ppc, ilvC, ilvA, ilvD, ilvE, ilvM, ilvG, ilvN, ilvB, yjgB
Valine, leucine and isoleucine biosynthesis, and Pyruvate/Phosphoenolpyruvate kinase-like domain superfamily: leuD, leuC, leuB, leuA, ilvI, ilvH, pykA, ldhA, yeaU, ppsA, pykF, dld, poxB, tdcE, pckA, ppc, ilvC, ilvA, ilvD, ilvE, ilvM, ilvG, ilvN, ilvB
Valine, leucine and isoleucine biosynthesis: leuD, leuC, leuB, leuA, ilvI, ilvH, yeaU, ilvC, ilvA, ilvD, ilvE, ilvM, ilvG, ilvN, ilvB
Acetolactate synthase activity: ilvI, ilvH, yeaU, ilvN, ilvB
Branched-chain amino acid biosynthesis: leuD, leuC, leuB, leuA, ilvC, ilvD, ilvE
Pyruvate kinase, and Ubiquinone binding: pykA, ldhA, pykF, poxB, tdcE
Mixed, incl. Organic radical, and BssD/PflA/YjjW: ybiY, ybiW, adhE, adhP, pflB, pflA, ackA, pta, yfiD, tdcD, pflD, pflC, yjgB
Organic radical, and BssD/PflA/YjjW: ybiY, ybiW, pflB, pflA, yfiD, pflD, pflC
Acetokinase family, and Naphthalene degradation: adhE, adhP, ackA, pta, tdcD, yjgB
